Multi-process regulation > phosphatidylinositol and inositol phosphate system > degradation > SAC phosphoinositide phosphatase activities > SAC-group-I phosphoinositide 3,5-phosphatase
Dioscorea dumetorum, MapMan bin assignment (PLAZA 5.0)

Identifier: 27.5.2.7.1
Parent bin: Multi-process regulation > phosphatidylinositol and inositol phosphate system > degradation > SAC phosphoinositide phosphatase activities

Genes assigned to this bin (4):
- DDU049G0027
- DDU440G0201
- DDU539G0027
- DDU879G0511
